Organism: Erwinia piriflorinigrans CFBP 5888. Proteins placed by automatic annotation (unreviewed entries).

Other members. Genes: nasB (EPIR_1914, V5Z7P3)

Pathway: nitrate reduction (assimilation) (nitrogen metabolism) in Erwinia piriflorinigrans CFBP 5888.
